A KEGG organism pathway
Organism: Pyricularia pennisetigena (Eukaryotes > Fungi > Ascomycetes > Sordariomycetes)
Genes are placed on KEGG's reference pathway by orthology. The organism may not use every step.

Reactions
- Geranylgeranyl diphosphate <=> ent-Copalyl diphosphate (R02068, EC 5.5.1.13). Catalysed by ent-copalyl diphosphate/ent-kaurene synthase: PpBr36_10643.
- ent-Copalyl diphosphate => ent-Kaurene. ent-Copalyl diphosphate <=> ent-Kaurene + Diphosphate (R05092, EC 4.2.3.19). Catalysed by ent-copalyl diphosphate/ent-kaurene synthase: PpBr36_10643.
- ent-Kaurene => Kaur-16-en-18-ol. ent-Kaurene + [Reduced NADPH---hemoprotein reductase] + Oxygen <=> Kaur-16-en-18-ol + [Oxidized NADPH---hemoprotein reductase] + H2O (R06291, EC 1.14.14.86). Catalysed by ent-kaurene oxidase: PpBr36_02038.
- Kaur-16-en-18-ol => Kaur-16-en-18-al. Kaur-16-en-18-ol + [Reduced NADPH---hemoprotein reductase] + Oxygen <=> Kaur-16-en-18-al + [Oxidized NADPH---hemoprotein reductase] + 2 H2O (R06292, EC 1.14.14.86). Catalysed by ent-kaurene oxidase: PpBr36_02038.
- Kaur-16-en-18-al => Kaur-16-en-18-oic acid. Kaur-16-en-18-al + [Reduced NADPH---hemoprotein reductase] + Oxygen <=> Kaur-16-en-18-oic acid + [Oxidized NADPH---hemoprotein reductase] + H2O (R06293, EC 1.14.14.86). Catalysed by ent-kaurene oxidase: PpBr36_02038.

This pathway is Diterpenoid biosynthesis - Pyricularia pennisetigena.
KEGG pathway ppei00904
Class: Metabolism > Metabolism of terpenoids and polyketides
